Pathway: Circadian rhythm - plant - Mangifera indica (mango)
KEGG pathway minc04712
Organism: Mangifera indica (mango) (Eukaryotes > Plants > Eudicots > Sumac family)
Derived from the reference map by orthology, which does not show that the pathway is active here.
Class: Organismal Systems > Environmental adaptation

Interactions and regulation (reference wiring, genes placed by orthology)
  Key: -> activation, -| inhibition, => induced expression, =| repressed expression, --- binding, -+- dissociation, ..> indirect effect, -/- lost interaction, ... state change.
  the complex of 123220482 [PHYB] + 123196852 [PIF3] group (123196852 [PIF3], 123216759 [PIF3], 123221777 [PIF3], 123222501 [PIF3]) => 123215333 [LHY]/123222868 [LHY]
  123215333 [LHY]/123222868 [LHY] =| 123214794 [TCP21]/123217620 [TCP21]
  123196852 [PIF3] group --- 123220482 [PHYB]
  123193950 [ELF3] -| 123220482 [PHYB]
  123220482 [PHYB] ... 123220482 [PHYB]
  123201401 [PRR7] =| 123215333 [LHY]/123222868 [LHY]
  123208390 [PHYA] ... 123208390 [PHYA]
  123196852 [PIF3] group --- 123208390 [PHYA]
  123229961 [CRY1]/123220743 [CRY2] -| the complex of 123193491 [RFWD2] group (123193491 [RFWD2], 123196711 [RFWD2], 123197707 [RFWD2], 123222440 [RFWD2], 123225434 [RFWD2]) + 123193950 [ELF3]; the complex of 123193491 [RFWD2] group + 123211916 [SPA1_2]
  the complex of 123193491 [RFWD2] group + 123211916 [SPA1_2] -| 123194513 [HY5]/123207422 [HY5]/123221145 [HY5] (ubiquitination)
  the complex of 123193491 [RFWD2] group + 123193950 [ELF3] -| 123203432 [GI] (ubiquitination)
  123203432 [GI] -> the complex of 123214435 [FKF1] + 123203432 [GI]; 123203432 [GI]
  123203432 [GI] => 123197669 [CO]/123224969 [CO]
  123197669 [CO]/123224969 [CO] => 123221457 [FT]/123221609 [FT]

Genes
  123195779: chalcone synthase-like [K00660; EC 2.3.1.74]
  123196014: chalcone synthase-like [K00660; EC 2.3.1.74]
  123196898: chalcone synthase 2 [K00660; EC 2.3.1.74]
  123203564: chalcone synthase 2-like [K00660; EC 2.3.1.74]
  123210196: chalcone synthase 1-like [K00660; EC 2.3.1.74]
  123210197: chalcone synthase 1-like [K00660; EC 2.3.1.74]
  123210199: chalcone synthase 1-like [K00660; EC 2.3.1.74]
  123210200: chalcone synthase 1-like [K00660; EC 2.3.1.74]
  123210201: chalcone synthase 1-like [K00660; EC 2.3.1.74]
  123210440: chalcone synthase 1-like [K00660; EC 2.3.1.74]
  123211678: chalcone synthase 1-like [K00660; EC 2.3.1.74]
  123211679: chalcone synthase 1-like [K00660; EC 2.3.1.74]
  123220371: chalcone synthase-like [K00660; EC 2.3.1.74]
  123221035: chalcone synthase 1 [K00660; EC 2.3.1.74]
  123221036: chalcone synthase 1-like [K00660; EC 2.3.1.74]
  123221037: chalcone synthase-like [K00660; EC 2.3.1.74]
  123221038: chalcone synthase 1-like [K00660; EC 2.3.1.74]
  123221039: chalcone synthase 1-like [K00660; EC 2.3.1.74]
  123221040: chalcone synthase 1-like [K00660; EC 2.3.1.74]
  123221042: chalcone synthase J-like [K00660; EC 2.3.1.74]
  123221909: chalcone synthase 2-like [K00660; EC 2.3.1.74]
  123222546: chalcone synthase 2-like [K00660; EC 2.3.1.74]
  123229290: chalcone synthase J-like [K00660; EC 2.3.1.74]
  123199148: casein kinase II subunit alpha-2-like [K03097; EC 2.7.11.1]
  123199390: casein kinase II subunit alpha-2 [K03097; EC 2.7.11.1]
  123219928: casein kinase II subunit alpha-2-like [K03097; EC 2.7.11.1]
  123229923: casein kinase II subunit alpha-2-like [K03097; EC 2.7.11.1]
  123204715: casein kinase II subunit beta-1-like isoform X1 [K03115]
  123211118: casein kinase II subunit beta-1-like isoform X1 [K03115]
  123216238: putative casein kinase II subunit beta-4 [K03115]
  123222850: putative casein kinase II subunit beta-4 [K03115]
  123193491: E3 ubiquitin-protein ligase COP1-like isoform X1 [K10143; EC 2.3.2.27]
  123196711: E3 ubiquitin-protein ligase COP1 [K10143; EC 2.3.2.27]
  123197707: WD repeat-containing protein RUP2-like [K10143; EC 2.3.2.27]
  123222440: E3 ubiquitin-protein ligase COP1-like [K10143; EC 2.3.2.27]
  123225434: WD repeat-containing protein RUP2-like [K10143; EC 2.3.2.27]
  123214435: flavin-binding kelch repeat F-box protein 1 [K12116]
  123229961: cryptochrome-1-like isoform X1 [K12118]
  123220743: cryptochrome 2 [K12119]
  123208390: phytochrome A [K12120]
  123220482: phytochrome B [K12121]
  123203432: protein GIGANTEA-like isoform X1 [K12124]
  123193950: protein EARLY FLOWERING 3-like [K12125]
  123196852: transcription factor PIF3-like isoform X1 [K12126]
  123216759: transcription factor PHYTOCHROME INTERACTING FACTOR-LIKE 15-like [K12126]
  123221777: transcription factor PIF3-like isoform X1 [K12126]
  123222501: transcription factor PIF3-like isoform X1 [K12126]
  123201401: LOW QUALITY PROTEIN: two-component response regulator-like APRR7 [K12129]
  123215333: protein LATE ELONGATED HYPOCOTYL-like [K12133]
  123222868: protein LATE ELONGATED HYPOCOTYL-like [K12133]
  123197669: zinc finger protein CONSTANS-LIKE 2-like [K12135]
  123224969: zinc finger protein CONSTANS-LIKE 2-like [K12135]
  123214794: transcription factor TCP7 [K16221]
  123217620: transcription factor TCP7-like [K16221]
  123221457: protein HEADING DATE 3A-like [K16223]
  123221609: protein HEADING DATE 3A-like [K16223]
  123211916: protein SPA1-RELATED 2-like [K16240]
  123194513: transcription factor HY5-like isoform X1 [K16241]
  123207422: transcription factor HY5-like isoform X1 [K16241]
  123221145: transcription factor HY5-like isoform X1 [K16241]
